Organism: Pseudooceanicola batsensis HTCC2597. Proteins placed by automatic annotation (unreviewed entries).

Sub-pathway: protoheme from protoporphyrin-IX
Step 1 of 1: protoporphyrin ferrochelatase (EC 4.98.1.1); coproporphyrin ferrochelatase (EC 4.99.1.9). Genes: hemH (OB2597_12291, A3TWM8)
  heme b + 2 H(+) = protoporphyrin IX + Fe(2+) [RHEA:22584]
  Fe-coproporphyrin III + 2 H(+) = coproporphyrin III + Fe(2+) [RHEA:49572]

Pathway: protoheme biosynthesis (porphyrin-containing compound metabolism) in Pseudooceanicola batsensis HTCC2597.
